A KEGG organism pathway
Organism: Flavobacterium crocinum (Prokaryotes > Bacteria > Bacteroidota > Flavobacterium)
Projected from a reference pathway through KEGG orthologs, so not all of it need apply to this organism.

## Genes
HYN56_03875: glycoside hydrolase family 2 [K01190; EC 3.2.1.23]
HYN56_15130: beta-galactosidase [K01190; EC 3.2.1.23]
HYN56_19345: beta-galactosidase [K01190; EC 3.2.1.23]
HYN56_19595: beta-galactosidase [K01190; EC 3.2.1.23]
HYN56_19720: beta-galactosidase [K01190; EC 3.2.1.23]
HYN56_20260: glycoside hydrolase family 2 [K01190; EC 3.2.1.23]
HYN56_20265: glycoside hydrolase family 2 [K01190; EC 3.2.1.23]
HYN56_20400: beta-galactosidase [K01190; EC 3.2.1.23]
HYN56_20690: beta-galactosidase [K01190; EC 3.2.1.23]
HYN56_20790: glycoside hydrolase family 2 [K01190; EC 3.2.1.23]
HYN56_21550: beta-galactosidase [K01190; EC 3.2.1.23]
HYN56_03295: beta-N-acetylhexosaminidase [K12373; EC 3.2.1.52]
HYN56_20130: beta-N-acetylhexosaminidase [K12373; EC 3.2.1.52]
HYN56_21950: beta-N-acetylhexosaminidase [K12373; EC 3.2.1.52]
HYN56_20120: alpha-L-fucosidase [K01206; EC 3.2.1.51]
HYN56_20180: alpha-L-fucosidase [K01206; EC 3.2.1.51]
HYN56_03840: hypothetical protein [K15923; EC 3.2.1.51]
HYN56_19240: hypothetical protein [K15923; EC 3.2.1.51]
HYN56_19265: hypothetical protein [K15923; EC 3.2.1.51]
HYN56_20300: hypothetical protein [K15923; EC 3.2.1.51]
HYN56_21520: hypothetical protein [K15923; EC 3.2.1.51]
HYN56_20135: glycosylasparaginase [K01444; EC 3.5.1.26]
HYN56_08115: glycosyl hydrolase [K01201; EC 3.2.1.45]
HYN56_08120: glycosyl hydrolase [K01201; EC 3.2.1.45]
HYN56_08125: glucosylceramidase [K01201; EC 3.2.1.45]
HYN56_08140: glucosylceramidase [K01201; EC 3.2.1.45]

The pathway described above: Other glycan degradation - Flavobacterium crocinum
KEGG pathway fcr00511
Class: Metabolism > Glycan biosynthesis and metabolism
